Riboflavin biosynthesis in Mucilaginibacter polytrichastri

Class: Cofactor biosynthesis. Proteins placed by automatic annotation (unreviewed entries).

Sub-pathway: 2-hydroxy-3-oxobutyl phosphate from D-ribulose 5-phosphate
Step 1 of 1: 3,4-dihydroxy-2-butanone-4-phosphate synthase (EC 4.1.99.12); GTP cyclohydrolase II (EC 3.5.4.25). Genes: ribBA (RG47T_3673, A0A1Q6A2H0)
  D-ribulose 5-phosphate = (2S)-2-hydroxy-3-oxobutyl phosphate + formate + H(+) [RHEA:18457]
  GTP + 4 H2O = 2,5-diamino-6-hydroxy-4-(5-phosphoribosylamino)-pyrimidine + formate + 2 phosphate + 3 H(+) [RHEA:23704]

Sub-pathway: 5-amino-6-(D-ribitylamino)uracil from GTP
Step 2 of 4: diaminohydroxyphosphoribosylaminopyrimidine deaminase (EC 3.5.4.26); 5-amino-6-(5-phosphoribosylamino)uracil reductase (EC 1.1.1.193). Genes: RG47T_1885 (A0A1Q5ZXF0)
  2,5-diamino-6-hydroxy-4-(5-phosphoribosylamino)-pyrimidine + H2O + H(+) = 5-amino-6-(5-phospho-D-ribosylamino)uracil + NH4(+) [RHEA:21868]
  5-amino-6-(5-phospho-D-ribitylamino)uracil + NADP(+) = 5-amino-6-(5-phospho-D-ribosylamino)uracil + NADPH + H(+) [RHEA:17845]

Sub-pathway: riboflavin from 2-hydroxy-3-oxobutyl phosphate and 5-amino-6-(D-ribitylamino)uracil
Step 1 of 2: 6,7-dimethyl-8-ribityllumazine synthase (EC 2.5.1.78). Genes: ribH (RG47T_3860, A0A1Q6A305)
  (2S)-2-hydroxy-3-oxobutyl phosphate + 5-amino-6-(D-ribitylamino)uracil = 6,7-dimethyl-8-(1-D-ribityl)lumazine + phosphate + 2 H2O + H(+) [RHEA:26152]
